Alternate Carbon Metabolism in Thiomicrorhabdus chilensis DSM 12352
Subsystem of EMBL GEMs Thiomicrorhabdus chilensis DSM 12352, a genome-scale metabolic model of Thiomicrorhabdus chilensis DSM 12352. It holds 41 reactions and 33 genes.
The model file names no subsystems; reactions are grouped by the subsystem or pathway that their identifiers have in BiGG, VMH, KEGG or MetaCyc, so a group may be only a fragment of its pathway.

1. Arabinose-5-phosphate isomerase, EC 5.3.1.13
   D-Ribulose 5-phosphate <-> D-Arabinose 5-phosphate  (cytosol)
   Genes: WP_028485982.1

2. Acetate-CoA ligase (ADP-forming), EC 6.2.1.13
   ATP + CoA + Propionate (n-C3:0) -> ADP + Phosphate + Propanoyl-CoA  (cytosol)

3. Pyruvate synthase
   2-Oxobutanoate + CoA + Ferredoxin (oxidized form 4:2) <-> CO2 + H+ + Propanoyl-CoA + Ferredoxin (reduced form 4:2)  (cytosol)

4. N-acetylmuramate 6-phosphate hydrolase, EC 4.2.1.126
   N-acetylmuramate 6-phosphate + H2O -> N-Acetyl-D-glucosamine 6-phosphate + D-Lactate  (cytosol)

5. N-acetylglucosamine-6-phosphate deacetylase, EC 3.5.1.25
   N-Acetyl-D-glucosamine 6-phosphate + H2O -> Acetate + D-Glucosamine 6-phosphate  (cytosol)

6. N-acetylmannosamine 6-phosphate epimerase, EC 5.1.3.9
   N-Acetyl-D-mannosamine 6-phosphate <-> N-Acetyl-D-glucosamine 6-phosphate  (cytosol)

7. N-Acetylneuraminate lyase, EC 4.1.3.3
   N-Acetylneuraminate -> N-Acetyl-D-mannosamine + Pyruvate  (cytosol)

8. N-acetyl-D-mannosamine kinase, EC 2.7.1.60
   N-Acetyl-D-mannosamine + ATP -> N-Acetyl-D-mannosamine 6-phosphate + ADP + H+  (cytosol)

9. Alcohol dehydrogenase (methanol), EC 1.1.1.244
   Methanol + NAD+ <-> Formaldehyde + H+ + NADH  (cytosol)
   Genes: WP_028485651.1

10. Alcohol dehydrogenase (glycerol), EC 1.1.1.72
   D-Glyceraldehyde + H+ + NADH <-> Glycerol + NAD+  (cytosol)
   Genes: WP_028485651.1

11. Alcohol dehydrogenase (butanol), EC 1.1.1, 1.1.1.-
   NAD+ + Butanol <-> Butanal + H+ + NADH  (cytosol)
   Genes: WP_028485651.1

12. Allantoate amidohydrolase, EC 3.5.3.9
   Allantoate + 2 H+ + 2 H2O -> CO2 + 2 Ammonium + (-)-Ureidoglycolate  (cytosol)

13. L-fucose isomerase, EC 5.3.1.3
   D Arabinose <-> D-Ribulose  (cytosol)
   Genes: WP_028486182.1

14. 3,5-cyclic-nucleotide phosphodiesterase
   H2O + Cyclic diguanosine monophosphate -> H+ + 5-Phosphoguanylyl(3->5)guanosine  (cytosol)
   Genes: WP_028485515.1 or WP_028485683.1 or WP_051347084.1 or WP_051347092.1 or WP_051347119.1 or WP_051347285.1

15. Cytidine hydrolase, EC 3.2.2.8
   Cytidine + H2O -> Cytosine + D-Ribose  (cytosol)

16. Ribokinase, EC 2.7.1.15
   ATP + D-Ribose -> ADP + H+ + Alpha-D-Ribose 5-phosphate  (cytosol)
   Genes: WP_028486212.1

17. Glycerol-3-phosphate dehydrogenase (NADP), EC 1.1.1.94
   Glycerol 3-phosphate + NADP+ <-> Dihydroxyacetone phosphate + H+ + NADPH  (cytosol)
   Genes: WP_038150316.1

18. Hydroxypyruvate reductase (NADH), EC 1.1.1.81
   H+ + Hydroxypyruvate + NADH -> (R)-Glycerate + NAD+  (cytosol)
   Genes: WP_028485699.1

19. Lacaldehyde reductase (S-propane-1,2-diol forming), EC 1.1.1.77
   H+ + L-Lactaldehyde + NADH <-> (S)-Propane-1,2-diol + NAD+  (cytosol)
   Genes: WP_028485651.1 or WP_028487345.1

20. 2-methylcitrate dehydratase, EC 4.2.1.79
   2-Methylcitrate -> Cis-2-Methylaconitate + H2O  (cytosol)

21. 2-methylisocitrate dehydratase, EC 4.2.1.99
   Cis-2-Methylaconitate + H2O <-> Methylisocitrate  (cytosol)
   Genes: WP_028486484.1

22. 2-oxopent-4-enoate hydratase, EC 4.2.1.80
   H2O + 2-Oxopent-4-enoate -> 4-Hydroxy-2-oxopentanoate  (cytosol)

23. 4-hydroxy-2-oxopentanoate aldolase, EC 4.1.3.39
   4-Hydroxy-2-oxopentanoate -> Acetaldehyde + Pyruvate  (cytosol)
   Genes: WP_084205696.1

24. Phosphoglycolate phosphatase, EC 3.1.3.18
   2-Phosphoglycolate + H2O -> Glycolate + Phosphate  (cytosol)
   Genes: WP_028486590.1 or WP_028486857.1 or WP_028487314.1

25. Glycolate oxidase
   Glycolate + Ubiquinone-8 -> Glyoxylate + Ubiquinol-8  (cytosol)
   Genes: (WP_028486796.1 and WP_051347247.1) or (WP_028486795.1 and WP_028486796.1 and WP_051347247.1)

26. Glycolate oxidase
   Glycolate + Menaquinone 8 -> Glyoxylate + Menaquinol 8  (cytosol)
   Genes: (WP_028486796.1 and WP_051347247.1) or (WP_028486795.1 and WP_028486796.1 and WP_051347247.1)

27. Glycolate oxidase
   2-Demethylmenaquinone 8 + Glycolate -> 2-Demethylmenaquinol 8 + Glyoxylate  (cytosol)
   Genes: (WP_028486796.1 and WP_051347247.1) or (WP_028486795.1 and WP_028486796.1 and WP_051347247.1)

28. Phosphoglucomutase, EC 5.4.2.5
   D-Glucose 1-phosphate <-> D-Glucose 6-phosphate  (cytosol)
   Genes: WP_028485694.1 or WP_038150314.1

29. Phosphomannomutase, EC 5.4.2.8
   D-Mannose 1-phosphate <-> D-Mannose 6-phosphate  (cytosol)
   Genes: WP_028486243.1 or WP_096777335.1

30. Mannose-6-phosphate isomerase, EC 5.3.1.8
   D-Mannose 6-phosphate <-> D-Fructose 6-phosphate  (cytosol)
   Genes: WP_028486009.1 or WP_028486243.1 or WP_028487103.1

31. Sucrose hydrolyzing enzyme, EC 3.2.1.48
   H2O + Sucrose -> D-Fructose + D-Glucose  (cytosol)

32. Hexokinase (D-fructose:ATP), EC 2.7.1.4
   ATP + D-Fructose -> ADP + D-Fructose 6-phosphate + H+  (cytosol)
   Genes: WP_028486779.1 or WP_028487078.1

33. UDPglucose 4-epimerase, EC 5.1.3.2
   UDPglucose <-> UDPgalactose  (cytosol)
   Genes: WP_028486010.1 or WP_028486237.1

34. Uridine hydrolase, EC 3.2.2.3
   H2O + Uridine -> D-Ribose + Uracil  (cytosol)

35. Amylomaltase (maltotriose), EC 2.4.1.25
   Maltose + Maltotriose -> D-Glucose + Maltotetraose  (cytosol)
   Genes: WP_028485989.1

36. Amylomaltase (maltotetraose), EC 2.4.1.25
   Maltose + Maltotetraose -> D-Glucose + Maltopentaose  (cytosol)
   Genes: WP_028485989.1

37. Amylomaltase (maltopentaose), EC 2.4.1.25
   Maltose + Maltopentaose -> D-Glucose + Maltohexaose  (cytosol)
   Genes: WP_028485989.1

38. Amylomaltase (maltohexaose), EC 2.4.1.25
   Maltose + Maltohexaose -> D-Glucose + Maltoheptaose  (cytosol)
   Genes: WP_028485989.1

39. Maltooligosyltrehalose synthase (maltopentaose)
   Maltopentaose -> Maltotriosyltrehalose  (cytosol)

40. Maltooligosyltrehalose trehalohydrolase (maltotriosyltrehalose)
   H2O + Maltotriosyltrehalose -> Maltotriose + Trehalose  (cytosol)

41. Maltose trehalose isomerase, EC 5.4.99.16
   Trehalose <-> Maltose  (cytosol)
   Genes: WP_028487077.1

Genes: WP_028485982.1, WP_028485651.1, WP_028485989.1, WP_028486182.1, WP_028485515.1, WP_028485683.1, WP_051347084.1, WP_051347092.1, WP_051347119.1, WP_051347285.1, WP_038150316.1, WP_028486796.1, WP_051347247.1, WP_028486795.1, WP_028486779.1, WP_028487078.1, WP_084205696.1, WP_028485699.1, WP_028487345.1, WP_028486009.1, WP_028486243.1, WP_028487103.1, WP_028486484.1, WP_028487077.1, WP_028486590.1, WP_028486857.1, WP_028487314.1, WP_028485694.1, WP_038150314.1, WP_096777335.1, WP_028486212.1, WP_028486010.1, WP_028486237.1